Organism: Flavobacterium noncentrifugens. Proteins placed by automatic annotation (unreviewed entries).

Sub-pathway: AMP from IMP
Step 1 of 2: adenylosuccinate synthase (EC 6.3.4.4). Genes: purA (SAMN04487935_1570, A0A1G8VZ10)
  IMP + L-aspartate + GTP = N(6)-(1,2-dicarboxyethyl)-AMP + GDP + phosphate + 2 H(+) [RHEA:15753]
Step 2 of 2: adenylosuccinate lyase (EC 4.3.2.2). Genes: SAMN04487935_2393 (A0A1G8YMG7)
  (2S)-2-[5-amino-1-(5-phospho-beta-D-ribosyl)imidazole-4-carboxamido]succinate = 5-amino-1-(5-phospho-beta-D-ribosyl)imidazole-4-carboxamide + fumarate [RHEA:23920]
  N(6)-(1,2-dicarboxyethyl)-AMP = fumarate + AMP [RHEA:16853]

Pathway: AMP biosynthesis via de novo pathway (purine metabolism) in Flavobacterium noncentrifugens.
